Polypeptide chain elongation in Aphanomyces stellatus

Class: Protein biosynthesis. Proteins placed by automatic annotation (unreviewed entries).

Member. Genes: Aste57867_23803 (ASTE57867_23803, A0A485LNZ1)
  ATP + H2O = ADP + phosphate + H(+) [RHEA:13065]
Other members. Genes: Aste57867_3234 (ASTE57867_3234, A0A485KBP9), Aste57867_13772 (ASTE57867_13772, A0A485KZ04)
